A KEGG organism pathway
Organism: Citrobacter werkmanii (Prokaryotes > Bacteria > Enterobacteria > Citrobacter)
Genes are placed on KEGG's reference pathway by orthology. The organism may not use every step.

## Reaction sequence 1
(1) D-Glyceraldehyde 3-phosphate + Pyruvate <=> 1-Deoxy-D-xylulose 5-phosphate. Pyruvate + D-Glyceraldehyde 3-phosphate <=> 1-Deoxy-D-xylulose 5-phosphate + CO2 (R05636, EC 2.2.1.7). Catalysed by 1-deoxy-D-xylulose-5-phosphate synthase: CO701_16650.
(2) 1-Deoxy-D-xylulose 5-phosphate => 2-C-Methyl-D-erythritol 4-phosphate. 2-C-Methyl-D-erythritol 4-phosphate + NADP+ <=> 1-Deoxy-D-xylulose 5-phosphate + NADPH + H+ (R05688, EC 1.1.1.267). Catalysed by 1-deoxy-D-xylulose-5-phosphate reductoisomerase: CO701_17565.
(3) 2-C-Methyl-D-erythritol 4-phosphate => 4-(Cytidine 5'-diphospho)-2-C-methyl-D-erythritol. 2-C-Methyl-D-erythritol 4-phosphate + CTP <=> 4-(Cytidine 5'-diphospho)-2-C-methyl-D-erythritol + Diphosphate (R05633, EC 2.7.7.60). Catalysed by 2-C-methyl-D-erythritol 4-phosphate cytidylyltransferase: CO701_03590.
(4) 4-(Cytidine 5'-diphospho)-2-C-methyl-D-erythritol => 2-Phospho-4-(cytidine 5'-diphospho)-2-C-methyl-D-erythritol. 4-(Cytidine 5'-diphospho)-2-C-methyl-D-erythritol + ATP <=> 2-Phospho-4-(cytidine 5'-diphospho)-2-C-methyl-D-erythritol + ADP (R05634, EC 2.7.1.148). Catalysed by 4-diphosphocytidyl-2-C-methyl-D-erythritol kinase: CO701_08675.
(5) 2-Phospho-4-(cytidine 5'-diphospho)-2-C-methyl-D-erythritol => 2-C-Methyl-D-erythritol 2,4-cyclodiphosphate. 2-Phospho-4-(cytidine 5'-diphospho)-2-C-methyl-D-erythritol <=> 2-C-Methyl-D-erythritol 2,4-cyclodiphosphate + CMP (R05637, EC 4.6.1.12). Catalysed by 2-C-methyl-D-erythritol 2,4-cyclodiphosphate synthase: CO701_03595.
(6) 2-C-Methyl-D-erythritol 2,4-cyclodiphosphate => 1-Hydroxy-2-methyl-2-butenyl 4-diphosphate. 2-C-Methyl-D-erythritol 2,4-cyclodiphosphate + 2 Reduced ferredoxin <=> 1-Hydroxy-2-methyl-2-butenyl 4-diphosphate + H2O + 2 Oxidized ferredoxin (R08689, EC 1.17.7.1). Catalysed by (E)-4-hydroxy-3-methylbut-2-enyl-diphosphate synthase: CO701_05325. Alternatively: 1-Hydroxy-2-methyl-2-butenyl 4-diphosphate + H2O + Oxidized flavodoxin <=> 2-C-Methyl-D-erythritol 2,4-cyclodiphosphate + Reduced flavodoxin (R10859, EC 1.17.7.3). Catalysed by (E)-4-hydroxy-3-methylbut-2-enyl-diphosphate synthase: CO701_05325.
(7) 1-Hydroxy-2-methyl-2-butenyl 4-diphosphate => Isopentenyl diphosphate. 1-Hydroxy-2-methyl-2-butenyl 4-diphosphate + 2 Reduced ferredoxin + 2 H+ <=> Isopentenyl diphosphate + 2 Oxidized ferredoxin + H2O (R05884, EC 1.17.7.4). Catalysed by 4-hydroxy-3-methylbut-2-en-1-yl diphosphate reductase: CO701_18275.
(8) Isopentenyl diphosphate <=> Dimethylallyl diphosphate (R01123, EC 5.3.3.2). Catalysed by isopentenyl-diphosphate Delta-isomerase: CO701_02765.

## Reaction sequence 2 (genes listed for only part of it)
(1) Dimethylallyl diphosphate + Isopentenyl diphosphate => Geranyl diphosphate. Dimethylallyl diphosphate + Isopentenyl diphosphate <=> Diphosphate + Geranyl diphosphate (R01658, EC 2.5.1.1). Catalysed by farnesyl diphosphate synthase: CO701_16645.
(2) Geranyl diphosphate + Isopentenyl diphosphate => trans,trans-Farnesyl diphosphate. Geranyl diphosphate + Isopentenyl diphosphate <=> Diphosphate + trans,trans-Farnesyl diphosphate (R02003, EC 2.5.1.10). Catalysed by farnesyl diphosphate synthase: CO701_16645.
(3) trans,trans-Farnesyl diphosphate + Isopentenyl diphosphate => Geranylgeranyl diphosphate. Reaction R02061. No gene is listed for this step.

## Further reactions
Acetyl-CoA <=> Acetoacetyl-CoA. 2 Acetyl-CoA <=> CoA + Acetoacetyl-CoA (R00238, EC 2.3.1.9). Catalysed by acetyl-CoA C-acetyltransferase: CO701_03065, CO701_10365, CO701_06705.
trans-Anhydromevalonate 5-phosphate => Isopentenyl phosphate. trans-Anhydromevalonate 5-phosphate <=> Isopentenyl phosphate + CO2 (R12895, EC 4.1.1.126). Catalysed by flavin prenyltransferase: CO701_06360, CO701_03630.
1-Hydroxy-2-methyl-2-butenyl 4-diphosphate => Dimethylallyl diphosphate. Dimethylallyl diphosphate + 2 Oxidized ferredoxin + H2O <=> 1-Hydroxy-2-methyl-2-butenyl 4-diphosphate + 2 Reduced ferredoxin + 2 H+ (R08210, EC 1.17.7.4). Catalysed by 4-hydroxy-3-methylbut-2-en-1-yl diphosphate reductase: CO701_18275.
trans,trans-Farnesyl diphosphate => di-trans,poly-cis-Undecaprenyl diphosphate. trans,trans-Farnesyl diphosphate + 8 Isopentenyl diphosphate <=> di-trans,poly-cis-Undecaprenyl diphosphate + 8 Diphosphate (R06447, EC 2.5.1.31). Catalysed by undecaprenyl diphosphate synthase: CO701_17560.
trans,trans-Farnesyl diphosphate => all-trans-Octaprenyl diphosphate. trans,trans-Farnesyl diphosphate + 5 Isopentenyl diphosphate <=> all-trans-Octaprenyl diphosphate + 5 Diphosphate (R09248, EC 2.5.1.90). Catalysed by octaprenyl-diphosphate synthase: CO701_00570.

The pathway described above: Terpenoid backbone biosynthesis - Citrobacter werkmanii
KEGG pathway cwe00900
Class: Metabolism > Metabolism of terpenoids and polyketides

## Modules complete in this genome
C10-C20 isoprenoid biosynthesis, bacteria (M00364)
C5 isoprenoid biosynthesis, non-mevalonate pathway (M00096)
